Membrane bioenergetics in Leptospira kirschneri serovar Cynopteri str 3522 CT
Subsystem of EMBL GEMs Leptospira kirschneri serovar Cynopteri str 3522 CT, a genome-scale metabolic model of Leptospira kirschneri serovar Cynopteri str 3522 CT. It holds 3 reactions and 1 gene.
The model file names no subsystems; reactions are grouped by the subsystem or pathway that their identifiers have in BiGG, VMH, KEGG or MetaCyc, so a group may be only a fragment of its pathway.

- FMN + H+ + Nicotinamide adenine dinucleotide phosphate - reduced → Nicotinamide adenine dinucleotide phosphate + Flavin mononucleotide reduced in the cytosol. FMN reductase  NADPH dependent, no gene assigned.
- 4 H+ [cytosol] + 0.5 O2 [cytosol] + Menaquinol 7 [cytosol] → H2O [cytosol] + 4 H+ [extracellular space] + Menaquinone 7 [cytosol]. Menauinol oxidase  72 protons, no gene assigned.
- H+ + Nicotinamide adenine dinucleotide - reduced + Menaquinone 7 → Nicotinamide adenine dinucleotide + Menaquinol 7 in the cytosol. NADH dehydrogenase  Menaquinone 7  no proton, encoded by WP_004756416.1.